MapMan bin: Cell cycle organisation > germline development > male germ cell division > E3 ubiquitin protein ligase (APD)
Species: Oryza brachyantha
Database: MapMan bin assignment (PLAZA 5.0)
Identifier: 13.7.1.4
Parent bin: Cell cycle organisation > germline development > male germ cell division

Genes assigned to this bin (1):
- OB05G30740
